One subsystem of Gut microbiome atlas model msp_0790, a genome-scale metabolic model of unclassified Clostridiales 4 (metagenomic species pangenome msp_0790): 16 reactions.
The model file names no subsystems; reactions are grouped by the subsystem or pathway that their identifiers have in BiGG, VMH, KEGG or MetaCyc, so a group may be only a fragment of its pathway.

1. (R)-Mevalonate:NAD+ oxidoreductase (CoA-acetylating), EC 1.1.1.88
   2 NAD + CoA + Mevalonic acid <=> 2 NADH + 2 H+ + HMG-CoA  (cytosol)

2. ATP:(R)-5-phosphomevalonate phosphotransferase, EC 2.7.4.2
   ATP + 5-phosphomevalonate <=> ADP + 5-diphosphomevalonate  (cytosol)

3. ATP:(R)-5-diphosphomevalonate carboxy-lyase (dehydrating), EC 4.1.1.33
   ATP + 5-diphosphomevalonate => ADP + Phosphate + CO2 + Isopentenyldiphosphate  (cytosol)

4. Isopentenyl-diphosphate delta3-delta2-isomerase, EC 5.3.3.2
   Isopentenyldiphosphate <=> DMAPP  (cytosol)

5. Dimethylallyl-diphosphate:isopentenyl-diphosphate, EC 2.5.1.1, 2.5.1.10, 2.5.1.29
   Isopentenyldiphosphate + DMAPP => PPi + Geranyldiphosphate  (cytosol)

6. Geranyl-diphosphate:isopentenyl-diphosphate geranyltrans-transferase, EC 2.5.1.1, 2.5.1.10, 2.5.1.29
   Isopentenyldiphosphate + Geranyldiphosphate => PPi + Farnesyldiphosphate  (cytosol)

7. trans,trans-Farnesyl-diphosphate:isopentenyl-diphosphate, EC 2.5.1.29
   Isopentenyldiphosphate + Farnesyldiphosphate => PPi + Geranylgeranyl diphosphate  (cytosol)

8. Hexaprenyl-pyrophosphate-synthase, EC 2.5.1.83
   3 Isopentenyldiphosphate + Farnesyldiphosphate => 3 PPi + all-trans-Hexaprenyl diphosphate  (cytosol)

9. di-trans,poly-cis-Decaprenyl-diphosphate:isopentenyl-diphosphate, EC 2.5.1.31
   7 Isopentenyldiphosphate + trans,trans,cis-Geranylgeranyl diphosphate => 7 PPi + Bactoprenyl diphosphate  (cytosol)

10. CTP: 2-C-Methyl-D-erythritol 4-phosphate cytidylyltransferase, EC 2.7.7.60
   CTP + 2-C-methyl-D-erythritol4-phosphate <=> PPi + 4--cytidine5-diphospho-2-C-methyl-D-erythritol  (cytosol)

11. ATP: 4-(Cytidine 5'-diphospho)-2-C-methyl-D-erythritol, EC 2.7.1.148
   ATP + 4--cytidine5-diphospho-2-C-methyl-D-erythritol <=> ADP + 2-phospho-4--cytidine5-diphospho-2-C-methyl-D-erythritol  (cytosol)

12. 2-Phospho-4-(cytidine 5'-diphospho)-2-C-methyl-D-erythritol, EC 4.6.1.12
   CMP + 2-C-methyl-D-erythritol2-4-cyclodiphosphate => 2-phospho-4--cytidine5-diphospho-2-C-methyl-D-erythritol  (cytosol)

13. 1-Deoxy-D-xylulose-5-phosphate isomeroreductase, EC 1.1.1.267
   NADP + 2-C-methyl-D-erythritol4-phosphate <=> NADPH + H+ + 1-deoxy-D-xylulose5-phosphate  (cytosol)

14. (E)-4-hydroxy-3-methylbut-2-en-1-yl-diphosphate:oxidized ferredoxinoxidoreductase (hydrating), EC 1.17.7.1
   2-C-methyl-D-erythritol2-4-cyclodiphosphate + 2 Reducedferredoxin <=> H2O + 1-Hydroxy-2-methyl-2-butenyl 4-diphosphate + 2 Oxidizedferredoxin  (cytosol)

15. isopentenyl-diphosphate:NAD(P)+ oxidoreductase, EC 1.17.1.2
   NADPH + H+ + 1-Hydroxy-2-methyl-2-butenyl 4-diphosphate => H2O + NADP + Isopentenyldiphosphate  (cytosol)

16. 1-hydroxy-2-methyl-2-(E)-butenyl 4-diphosphate reductase (dmpp), EC 1.17.1.2
   NADH + H+ + 1-Hydroxy-2-methyl-2-butenyl 4-diphosphate => H2O + NAD + DMAPP  (cytosol)

Subsystem: Terpenoid backbone biosynthesis